MapMan bin: Protein translocation > mitochondrion > outer mitochondrion membrane SAM insertion system > component SAM/Tob55
Species: Prasinoderma coloniale
Database: MapMan bin assignment (PLAZA 5.0)
Identifier: 23.2.2.1
Parent bin: Protein translocation > mitochondrion > outer mitochondrion membrane SAM insertion system

Genes assigned to this bin (1):
- PRCOL_00004745
